MapMan bin: RNA biosynthesis > DNA-dependent RNA polymerase complexes > RNA polymerase III complex > subunit NRPC11
Species: Glycine max
Database: MapMan bin assignment (MapMan store resource 533)
Identifier: 15.1.3.8
Parent bin: RNA biosynthesis > DNA-dependent RNA polymerase complexes > RNA polymerase III complex

Genes assigned to this bin (2):
- LOC100500695 (uncharacterized LOC100500695)
- LOC100807892 (DNA-directed RNA polymerases I and III subunit RPAC2)
